S-adenosylmethioninamine biosynthesis in Fusarium pseudocircinatum

Class: Amine and polyamine biosynthesis. Proteins placed by automatic annotation (unreviewed entries).

Other members. Genes: FPCIR_9110 (A0A8H5L1X8)
